Methionine Metabolism in Corynebacterium ulceribovis DSM 45146
Subsystem of EMBL GEMs Corynebacterium ulceribovis DSM 45146, a genome-scale metabolic model of Corynebacterium ulceribovis DSM 45146. It holds 13 reactions and 8 genes.
The model file names no subsystems; reactions are grouped by the subsystem or pathway that their identifiers have in BiGG, VMH, KEGG or MetaCyc, so a group may be only a fragment of its pathway.

reaction | equation | compartment | EC | gene rule | PMID
Homoserine O trans acetylase | Acetyl-CoA + L-Homoserine ⇌ CoA + O Acetyl L homoserine | cytosol | 2.3.1.31 | WP_018023399.1 | -
O acetylhomoserine  thiol  lyase | Hydrogen sulfide + O Acetyl L homoserine → Acetate + H+ + L-Homocysteine | cytosol | 2.5.1.49 | WP_018023729.1 | -
Adenosylhomocysteinase | S-Adenosyl-L-homocysteine + H2O ⇌ Adenosine + L-Homocysteine | cytosol | 3.3.1.1 | - | -
Cystathionine beta synthase | L-Homocysteine + L-Serine → L-Cystathionine + H2O | cytosol | 4.2.1.22 | - | -
Cystathionine b-lyase | L-Cystathionine + H2O → L-Homocysteine + Ammonium + Pyruvate | cytosol | 4.4.1.8 | WP_018023400.1 | -
Homocysteine S-methyltransferase | S-Adenosyl-L-methionine + L-Homocysteine → S-Adenosyl-L-homocysteine + H+ + L-Methionine | cytosol | 2.1.1.10 | WP_018023215.1 | -
Cytosine 5 methyltransferase | S-Adenosyl-L-methionine + Cytosine ⇌ S-Adenosyl-L-homocysteine + H+ + 5-Methylcytosine | cytosol | 2.1.1.37 | - | -
Methionine adenosyltransferase | ATP + H2O + L-Methionine → S-Adenosyl-L-methionine + Phosphate + Diphosphate | cytosol | 2.5.1.6 | WP_018023966.1 | -
Methionine oxidation (spontaneous) | Hydrogen peroxide + L-Methionine → H2O + L-Methionine Sulfoxide | cytosol | - | none (spontaneous) | -
L-methionine-S-oxide reductase | L-Methionine Sulfoxide + Reduced thioredoxin → H2O + L-Methionine + Oxidized thioredoxin | cytosol | 1.8.4.14 | WP_018025007.1 and WP_018025026.1 | -
Methionine oxidation 2 (spontaneous) | Hydrogen peroxide + L-Methionine → H2O + L-methionine-R-sulfoxide | cytosol | - | none (spontaneous) | -
L-methionine-R-sulfoxide reductase | L-methionine-R-sulfoxide + Reduced thioredoxin → H2O + L-Methionine + Oxidized thioredoxin | cytosol | 1.8.4.14 | WP_026162187.1 | -
METS | 5-Methyltetrahydrofolate + L-Homocysteine → L-Methionine + 5,6,7,8-Tetrahydrofolate | cytosol | 2.1.1.13 | - | -

Genes: WP_018023729.1, WP_018023400.1, WP_018023215.1, WP_018023399.1, WP_018023966.1, WP_018025007.1, WP_018025026.1, WP_026162187.1